MapMan bin: Cellular respiration > tricarboxylic acid cycle > succinate dehydrogenase complex > components
Species: Lolium perenne
Database: MapMan bin assignment (PLAZA 5.0)
Identifier: 2.3.6.1
Parent bin: Cellular respiration > tricarboxylic acid cycle > succinate dehydrogenase complex
Child terms with annotated genes: Cellular respiration > tricarboxylic acid cycle > succinate dehydrogenase complex > components > flavoprotein component SDH1 (2); Cellular respiration > tricarboxylic acid cycle > succinate dehydrogenase complex > components > iron-sulphur component SDH2 (1); Cellular respiration > tricarboxylic acid cycle > succinate dehydrogenase complex > components > membrane-anchor component SDH3 (2); Cellular respiration > tricarboxylic acid cycle > succinate dehydrogenase complex > components > membrane-anchor component SDH4 (2); Cellular respiration > tricarboxylic acid cycle > succinate dehydrogenase complex > components > component SDH5 (3); Cellular respiration > tricarboxylic acid cycle > succinate dehydrogenase complex > components > component SDH7 (1); Cellular respiration > tricarboxylic acid cycle > succinate dehydrogenase complex > components > component SDH8 (2)

Cellular respiration > tricarboxylic acid cycle > succinate dehydrogenase complex > components > flavoprotein component SDH1 (2):
- V3.Lp_chr4_0G4556
- V3.Lp_chr4_0G9616

Cellular respiration > tricarboxylic acid cycle > succinate dehydrogenase complex > components > iron-sulphur component SDH2 (1):
V3.Lp_chr5_0G11946

Cellular respiration > tricarboxylic acid cycle > succinate dehydrogenase complex > components > membrane-anchor component SDH3 (2):
V3.Lp_chr2_0G7764, V3.Lp_chr2_0G8762

Cellular respiration > tricarboxylic acid cycle > succinate dehydrogenase complex > components > membrane-anchor component SDH4 (2):
V3.Lp_chr1_0G13644, V3.Lp_chr3_0G23406

Cellular respiration > tricarboxylic acid cycle > succinate dehydrogenase complex > components > component SDH5 (3):
- V3.Lp_chr2_0G16576
- V3.Lp_chr2_0G16578
- V3.Lp_chr7_0.1G564

Cellular respiration > tricarboxylic acid cycle > succinate dehydrogenase complex > components > component SDH7 (1):
V3.Lp_chr5_0G12190

Cellular respiration > tricarboxylic acid cycle > succinate dehydrogenase complex > components > component SDH8 (2):
V3.Lp_chr2_0G5026, V3.Lp_chr7_0.1G360
